A KEGG organism pathway
Organism: Nomascus leucogenys (northern white-cheeked gibbon) (Eukaryotes > Animals > Mammals > Primates)
Projected from a reference pathway through KEGG orthologs, so not all of it need apply to this organism.

Interactions and regulation (reference wiring, genes placed by orthology):
Key: -> activation, -| inhibition, => induced expression, =| repressed expression, --- binding, -+- dissociation, ..> indirect effect, -/- lost interaction, ... state change.
TSHB/CGA -> TSHR
TSHR -> GNAS/115830355 [GNAS]; GNAQ
GNAQ -> PLCB1 group (PLCB1, PLCB4, PLCB3, PLCB2)
PLCB1 group -> Diacylglycerol; D-myo-Inositol 1,4,5-trisphosphate
D-myo-Inositol 1,4,5-trisphosphate -> ITPR1/ITPR2/ITPR3
Diacylglycerol -> PRKCA/PRKCB/PRKCG
PRKCA/PRKCB/PRKCG -> PAX8; CREB1 group (CREB1, ATF2, ATF4, CREB3L3, CREB3L1, CREB3L2, CREB3, CREB3L4, CREB5, ATF6B)
CREB1 group => TG
PAX8 => TG
GNAS/115830355 [GNAS] -> ADCY1 group (ADCY1, ADCY2, ADCY3, ADCY4, ADCY5, ADCY6, ADCY7, ADCY8, ADCY9)
ADCY1 group -> 3',5'-Cyclic AMP
3',5'-Cyclic AMP -> PRKACA/PRKACB/PRKACG
PRKACA/PRKACB/PRKACG -> PAX8; CREB1 group
ASGR1/ASGR2 --- TG
DUOXA2 -> DUOX1/DUOX2
3-Iodo-L-tyrosine --- TG
3,5-Diiodo-L-tyrosine --- TG
Triiodothyronine --- TG
Thyroxine --- TG
LRP2 --- TG

Genes:
GSR (100584281): glutathione reductase, mitochondrial isoform X1 [K00383; EC 1.8.1.7]
TPO (100600125): LOW QUALITY PROTEIN: thyroid peroxidase [K00431; EC 1.11.1.8]
115834294: thyroid peroxidase-like [K00431; EC 1.11.1.8]
GPX5 (100579636): epididymal secretory glutathione peroxidase isoform X1 [K00432; EC 1.11.1.9]
GPX6 (100580188): LOW QUALITY PROTEIN: glutathione peroxidase 6 [K00432; EC 1.11.1.9]
GPX3 (100580839): glutathione peroxidase 3 [K00432; EC 1.11.1.9]
GPX7 (100599013): glutathione peroxidase 7 [K00432; EC 1.11.1.9]
GPX2 (100603889): glutathione peroxidase 2 [K00432; EC 1.11.1.9]
GPX8 (100605323): probable glutathione peroxidase 8 isoform X1 [K00432; EC 1.11.1.9]
GPX1 (100606723): glutathione peroxidase 1 isoform X1 [K00432; EC 1.11.1.9]
105737519: uncharacterized protein LOC105737519 isoform X1 [K01538]
ATP1A2 (100585801): sodium/potassium-transporting ATPase subunit alpha-2 [K01539; EC 7.2.2.13]
ATP1A4 (100586342): sodium/potassium-transporting ATPase subunit alpha-4 [K01539; EC 7.2.2.13]
ATP1A1 (100596870): sodium/potassium-transporting ATPase subunit alpha-1 [K01539; EC 7.2.2.13]
ATP1A3 (100604238): sodium/potassium-transporting ATPase subunit alpha-3 isoform X1 [K01539; EC 7.2.2.13]
ATP1B1 (100579331): sodium/potassium-transporting ATPase subunit beta-1 [K01540]
ATP1B2 (100582993): sodium/potassium-transporting ATPase subunit beta-2 [K01540]
ATP1B4 (100591621): protein ATP1B4 isoform X1 [K01540]
ATP1B3 (100600591): sodium/potassium-transporting ATPase subunit beta-3 isoform X1 [K01540]
PRKCA (100591651): protein kinase C alpha type isoform X1 [K02677; EC 2.7.11.13]
TSHR (100607314): thyrotropin receptor isoform X3 [K04249]
PRKACA (100579779): cAMP-dependent protein kinase catalytic subunit alpha [K04345; EC 2.7.11.11]
PRKACB (100583577): cAMP-dependent protein kinase catalytic subunit beta isoform X8 [K04345; EC 2.7.11.11]
PRKACG (100607741): LOW QUALITY PROTEIN: cAMP-dependent protein kinase catalytic subunit gamma [K04345; EC 2.7.11.11]
ATF4 (100588160): cyclic AMP-dependent transcription factor ATF-4 [K04374]
ATF2 (100582751): cyclic AMP-dependent transcription factor ATF-2 isoform X1 [K04450]
GNAS (101176289): guanine nucleotide-binding protein G(s) subunit alpha isoform X7 [K04632]
115830355: neuroendocrine secretory protein 55 [K04632]
GNAQ (100594473): guanine nucleotide-binding protein G(q) subunit alpha [K04634]
ITPR1 (100587159): inositol 1,4,5-trisphosphate receptor type 1 isoform X1 [K04958]
ITPR2 (100599135): inositol 1,4,5-trisphosphate receptor type 2 isoform X2 [K04959]
ITPR3 (100585914): inositol 1,4,5-trisphosphate receptor type 3 [K04960]
TSHB (100593224): thyrotropin subunit beta [K05251]
PLCB1 (100597115): 1-phosphatidylinositol 4,5-bisphosphate phosphodiesterase beta-1 isoform X1 [K05858; EC 3.1.4.11]
PLCB4 (100600507): 1-phosphatidylinositol 4,5-bisphosphate phosphodiesterase beta-4 isoform X3 [K05858; EC 3.1.4.11]
PLCB3 (100600865): 1-phosphatidylinositol 4,5-bisphosphate phosphodiesterase beta-3 [K05858; EC 3.1.4.11]
PLCB2 (100606558): 1-phosphatidylinositol 4,5-bisphosphate phosphodiesterase beta-2 isoform X1 [K05858; EC 3.1.4.11]
CREB1 (100586647): cyclic AMP-responsive element-binding protein 1 isoform X2 [K05870]
LRP2 (100591561): low density lipoprotein-related protein 2 [K06233]
ADCY1 (100595636): adenylate cyclase type 1 [K08041; EC 4.6.1.1]
ADCY2 (100600367): adenylate cyclase type 2 [K08042; EC 4.6.1.1]
ADCY3 (100586735): adenylate cyclase type 3 isoform X2 [K08043; EC 4.6.1.1]
ADCY4 (100603282): adenylate cyclase type 4 isoform X1 [K08044; EC 4.6.1.1]
ADCY5 (100580455): adenylate cyclase type 5 isoform X1 [K08045; EC 4.6.1.1]
ADCY6 (100589304): adenylate cyclase type 6 [K08046; EC 4.6.1.1]
ADCY7 (100587036): adenylate cyclase type 7 [K08047; EC 4.6.1.1]
ADCY8 (100592592): adenylate cyclase type 8 isoform X1 [K08048; EC 4.6.1.1]
ADCY9 (100599484): adenylate cyclase type 9 isoform X1 [K08049; EC 4.6.1.1]
CANX (100606979): calnexin [K08054]
CGA (100582786): glycoprotein hormones alpha chain [K08522]
CREB5 (100600059): cyclic AMP-responsive element-binding protein 5 isoform X1 [K09047]
CREB3L3 (100592170): cyclic AMP-responsive element-binding protein 3-like protein 3 isoform X1 [K09048]
CREB3L1 (100594080): cyclic AMP-responsive element-binding protein 3-like protein 1 [K09048]
CREB3L2 (100595943): cyclic AMP-responsive element-binding protein 3-like protein 2 [K09048]
CREB3 (100597876): cyclic AMP-responsive element-binding protein 3 [K09048]
CREB3L4 (100603387): cyclic AMP-responsive element-binding protein 3-like protein 4 isoform X1 [K09048]
ATF6B (100598020): cyclic AMP-dependent transcription factor ATF-6 beta [K09049]
PAX8 (100591164): paired box protein 8 [K09293]
NKX2-1 (100600935): homeobox protein Nkx-2.1 [K09342]
FOXE1 (115835538): forkhead box protein E [K09398]
FOXE3 (115837554): forkhead box protein E [K09398]
HSP90B1 (100599149): endoplasmin [K09487]
100603153: LOW QUALITY PROTEIN: endoplasmin-like [K09487]
HSPA5 (100599238): endoplasmic reticulum chaperone BiP [K09490; EC 5.6.1.10]
PDIA4 (100594844): protein disulfide-isomerase A4 isoform X1 [K09582; EC 5.3.4.1]
ASGR1 (100588153): asialoglycoprotein receptor 1 [K10063]
ASGR2 (100606168): asialoglycoprotein receptor 2 [K10064]
TG (100582771): thyroglobulin [K10809]
DUOX1 (100588618): dual oxidase 1 [K13411; EC 1.6.3.1, 1.11.1.-]
DUOX2 (100595406): dual oxidase 2 isoform X1 [K13411; EC 1.6.3.1, 1.11.1.-]
SLC5A5 (100603712): sodium/iodide cotransporter [K14385]
SLC26A4 (100583173): pendrin isoform X2 [K14702]
ALB (100584161): serum albumin [K16141]
IYD (100604496): iodotyrosine deiodinase 1 isoform X1 [K17231; EC 1.21.1.1]
DUOXA2 (100595739): dual oxidase maturation factor 2 [K17232]
PRKCB (100590939): protein kinase C beta type isoform X2 [K19662; EC 2.7.11.13]
PRKCG (100601464): protein kinase C gamma type [K19663; EC 2.7.11.13]
TTR (100589928): transthyretin [K20731]
SERPINA7 (100604083): thyroxine-binding globulin isoform X2 [K20734]

Name of this pathway: Thyroid hormone synthesis - Nomascus leucogenys (northern white-cheeked gibbon)
KEGG pathway nle04918
Class: Organismal Systems > Endocrine system
